Clusters of the STRING functional association network
Organism: Streptomyces platensis

Phosphate ion transport, and Polyphosphate kinase activity: OSY46858.1, OSY43728.1, pitA_1, OSY43730.1, cdhR_6, OSY40520.1, pstS3, pstC, pstA, pstB, ppk, OSY36915.1, ndx1_2
Phosphate ion transmembrane transport, and Phosphate transport: OSY40520.1, pstS3, pstC, pstA, pstB
Heavy-metal-associated domain, and DedA family: copA_1, OSY37244.1, yohD_3, copP, copA_3
Mixed, incl. Sodium Bile acid symporter family, and Alkylthioltransferase activity: pat_2, OSY44451.1, arsC2, OSY39752.1, arsR, cadI
Leucine biosynthesis: dmdA, leuB_2, leuC, leuD, leuA_3
Mixed, incl. Tetracycline repressor TetR, C-terminal, and Protein of unknown function DUF6597: tetR_2, OSY47579.1, OSY47580.1, OSY47581.1, OSY47582.1, OSY47584.1, OSY47370.1, OSY47371.1, viuB_1, uvrA_2, OSY47021.1, aidB_2, OSY46555.1, pcaK, cocE, OSY46133.1, OSY45986.1, OSY45987.1, OSY45988.1, gdhI_2, tetR_5, azr_1, bmr3_5, OSY45752.1, OSY45588.1, tetR_6, OSY45386.1, tesB_1, yvoA_3, qacA_5, mcrA, OSY43002.1, OSY42576.1, OSY39021.1, OSY39022.1, tetR_10, tetR_11, OSY35155.1
Mixed, incl. Tetracycline repressor TetR, C-terminal, and Protein PafC: tetR_2, OSY47370.1, OSY47371.1, viuB_1, uvrA_2, OSY47021.1, aidB_2, OSY46555.1, pcaK, cocE, OSY46133.1, OSY45986.1, OSY45987.1, OSY45988.1, gdhI_2, tetR_5, azr_1, bmr3_5, OSY45752.1, OSY45588.1, tetR_6, OSY45386.1, tesB_1, yvoA_3, qacA_5, mcrA, OSY43002.1, OSY42576.1, OSY39021.1, OSY39022.1, tetR_10, tetR_11, OSY35155.1
Mixed, incl. Tetracycline repressor TetR, C-terminal, and Acyl-CoA thioesterase: tetR_2, viuB_1, uvrA_2, OSY47021.1, aidB_2, OSY46555.1, pcaK, cocE, OSY46133.1, tetR_5, azr_1, bmr3_5, OSY45752.1, OSY45588.1, tetR_6, OSY45386.1, tesB_1, yvoA_3, qacA_5, OSY42576.1, tetR_10, tetR_11, OSY35155.1
Mixed, incl. Tetracycline repressor TetR, C-terminal, and Pregnancy-associated plasma protein-A: tetR_2, viuB_1, uvrA_2, OSY47021.1, OSY46133.1, tetR_5, azr_1, bmr3_5, OSY45752.1, tetR_6, yvoA_3, qacA_5, OSY42576.1, tetR_10, tetR_11, OSY35155.1
Tetracycline transcriptional regulator, TetR, and Tetracycline repressor TetR, C-terminal: tetR_2, viuB_1, uvrA_2, OSY47021.1, tetR_6, yvoA_3, qacA_5, tetR_10, tetR_11, OSY35155.1
Tetracycline transcriptional regulator, TetR: tetR_2, tetR_6, tetR_10, tetR_11, OSY35155.1
Mixed, incl. Adaptive response protein AidB, N-terminal, and Cell inner membrane: aidB_2, OSY46555.1, pcaK, cocE, OSY45588.1
Mixed, incl. Protein PafC, and Lectin: OSY47370.1, OSY47371.1, mcrA, OSY43002.1, OSY39021.1, OSY39022.1
Mixed, incl. Recombinase, and Protein of unknown function DUF6597: OSY47579.1, OSY47580.1, OSY47581.1, OSY47582.1, OSY47584.1
Mixed, incl. Glyoxalase/Bleomycin resistance protein/Dihydroxybiphenyl dioxygenase, and Sigma-70, region 4: OSY48477.1, OSY47785.1, OSY47967.1, OSY47968.1, OSY47638.1, OSY46971.1, OSY46387.1, sigK_2, OSY46287.1, OSY46333.1, ydaF_3, OSY46335.1, xylF_4, OSY46337.1, sigI, OSY46107.1, OSY44289.1, OSY44290.1, OSY43866.1, OSY43867.1, OSY43767.1, OSY43768.1, OSY43769.1, OSY43794.1, OSY43795.1, OSY42989.1, OSY39030.1, fabG_17, sigJ_4, fabG_18, sdpR, OSY37512.1, OSY36706.1, OSY35257.1
Mixed, incl. Epoxide hydrolase, N-terminal, and Tetracyclin repressor-like, C-terminal domain (WHG): OSY48477.1, OSY47785.1, OSY47967.1, OSY47968.1, OSY47638.1, OSY46333.1, ydaF_3, OSY46335.1, xylF_4, OSY46337.1, OSY44289.1, OSY44290.1, OSY43866.1, OSY43867.1, OSY43767.1, OSY43768.1, OSY43769.1, OSY42989.1
Mixed, incl. Epoxide hydrolase, N-terminal, and Tetracyclin repressor-like, C-terminal domain (WHG): OSY48477.1, OSY47785.1, OSY47967.1, OSY47968.1, OSY47638.1, OSY44289.1, OSY44290.1, OSY43866.1, OSY43867.1, OSY43767.1, OSY43768.1, OSY43769.1, OSY42989.1
Mixed, incl. Tetracyclin repressor-like, C-terminal domain (WHG), and Epoxide hydrolase, N-terminal: OSY48477.1, OSY43866.1, OSY43867.1, OSY43767.1, OSY43768.1, OSY43769.1, OSY42989.1
Mixed, incl. Epoxide hydrolase, N-terminal, and CGNR zinc finger: OSY47785.1, OSY47967.1, OSY47968.1, OSY47638.1, OSY44289.1, OSY44290.1
SUKH-4 immunity protein, and Acetyltransferase (GNAT) family: OSY46333.1, ydaF_3, OSY46335.1, xylF_4, OSY46337.1
Mixed, incl. Glyoxalase-like domain, group 6, and PhnB-like: OSY46971.1, OSY46387.1, sigK_2, OSY46287.1, sigI, OSY46107.1, OSY43794.1, OSY43795.1, OSY39030.1, fabG_17, sigJ_4, fabG_18, sdpR, OSY37512.1, OSY36706.1, OSY35257.1
Mixed, incl. Domain of unknown function DUF6596, and YCII-related: sigK_2, OSY46287.1, sigI, OSY46107.1, fabG_18, sdpR, OSY37512.1
PhnB-like, and Glyoxalase-like domain, group 6: OSY46971.1, OSY46387.1, OSY39030.1, OSY36706.1, OSY35257.1
Mostly uncharacterized, incl. Erythromycin esterase, and Caprolactam degradation: OSY48340.1, cdhR_1, inhA_1, OSY47840.1, OSY47841.1, OSY47956.1, yofA, OSY47959.1, OSY47960.1, OSY47961.1, OSY47585.1, OSY47310.1, OSY47311.1, OSY47101.1, OSY47103.1, ytnP, OSY47106.1, OSY46613.1, OSY46225.1, OSY46046.1, OSY45835.1, OSY45836.1, OSY45885.1, OSY45786.1, OSY44750.1, OSY44758.1, OSY44759.1, OSY44760.1, OSY44761.1, OSY44762.1, OSY44452.1, OSY43010.1, OSY42598.1, OSY41930.1, merR1_6, OSY41932.1, OSY41110.1, OSY41146.1, merR1_7, OSY40844.1, OSY39960.1, OSY39961.1, pcpB_9, nphR_4, OSY39964.1, OSY39965.1, OSY39966.1, OSY39967.1, OSY39968.1, OSY39019.1, OSY39031.1, OSY38407.1, OSY38302.1, wapA_2, OSY38304.1, OSY36299.1, vgb_3, nicR_6, OSY34872.1
Mostly uncharacterized, incl. Erythromycin esterase, and PPOX class F420-dependent enzyme, MSMEG_5819/OxyR family: OSY48340.1, cdhR_1, inhA_1, OSY47840.1, OSY47841.1, OSY47585.1, OSY47310.1, OSY47311.1, OSY47101.1, OSY47103.1, ytnP, OSY47106.1, OSY46613.1, OSY46225.1, OSY46046.1, OSY45835.1, OSY45836.1, OSY45885.1, OSY45786.1, OSY44750.1, OSY44758.1, OSY44759.1, OSY44760.1, OSY44761.1, OSY44762.1, OSY44452.1, OSY42598.1, OSY41110.1, OSY40844.1, OSY39019.1, OSY39031.1, OSY38407.1, OSY36299.1, nicR_6, OSY34872.1
Mixed, incl. Erythromycin esterase, and DJ-1/PfpI: cdhR_1, inhA_1, OSY47840.1, OSY47841.1, OSY47310.1, OSY47311.1, OSY47101.1, OSY47103.1, ytnP, OSY47106.1, OSY45885.1, OSY45786.1, OSY44750.1, OSY41110.1, OSY39019.1, OSY39031.1, OSY38407.1, OSY36299.1
Mixed, incl. Erythromycin esterase, and Methylglyoxal catabolic process: OSY47101.1, OSY47103.1, ytnP, OSY47106.1, OSY45885.1, OSY45786.1, OSY44750.1, OSY41110.1, OSY39019.1, OSY39031.1, OSY38407.1, OSY36299.1
Mixed, incl. Polyketide cyclase / dehydrase and lipid transport, and malonyl-CoA metabolic process: OSY47106.1, OSY45786.1, OSY41110.1, OSY39019.1, OSY39031.1
Mixed, incl. Malic oxidoreductase, and PEP-utilising enzyme, C-terminal: OSY47611.1, glpC_2, ydaP, ppdK, ldhA
Mostly uncharacterized, incl. PPOX class F420-dependent enzyme, MSMEG_5819/OxyR family, and Domain of unknown function DUF2231, transmembrane: OSY48340.1, OSY47585.1, OSY46613.1, OSY46225.1, OSY46046.1, OSY45835.1, OSY45836.1, OSY44758.1, OSY44759.1, OSY44760.1, OSY44761.1, OSY44762.1, OSY44452.1, OSY42598.1, OSY40844.1, nicR_6, OSY34872.1
Mixed, incl. PPOX class F420-dependent enzyme, MSMEG_5819/OxyR family, and Conserved hypothetical protein CHP03086: OSY48340.1, OSY47585.1, OSY46613.1, OSY46225.1, OSY46046.1, OSY45835.1, OSY45836.1, OSY44452.1, OSY42598.1, OSY40844.1, nicR_6, OSY34872.1
Mixed, incl. PPOX class F420-dependent enzyme, MSMEG_5819/OxyR family, and Conserved hypothetical protein CHP03086: OSY48340.1, OSY46613.1, OSY46225.1, OSY46046.1, OSY44452.1, nicR_6, OSY34872.1
Pfam phage integrase family, and Transposition: OSY47585.1, OSY45835.1, OSY45836.1, OSY42598.1, OSY40844.1
Mixed, incl. Domain of unknown function DUF2231, transmembrane, and Transcription regulator PadR, N-terminal: OSY44758.1, OSY44759.1, OSY44760.1, OSY44761.1, OSY44762.1
Mostly uncharacterized, incl. LamG-like jellyroll fold, and Sodium Bile acid symporter family: OSY47956.1, yofA, OSY47959.1, OSY47960.1, OSY47961.1, OSY43010.1, OSY41930.1, merR1_6, OSY41932.1, OSY41146.1, merR1_7, OSY39960.1, OSY39961.1, pcpB_9, nphR_4, OSY39964.1, OSY39965.1, OSY39966.1, OSY39967.1, OSY39968.1, OSY38302.1, wapA_2, OSY38304.1, vgb_3
Mostly uncharacterized, incl. LamG-like jellyroll fold, and Transcription regulator HTH, AraC- type: OSY43010.1, OSY39960.1, OSY39961.1, pcpB_9, nphR_4, OSY39964.1, OSY39965.1, OSY39966.1, OSY39967.1, OSY39968.1, OSY38302.1, wapA_2, OSY38304.1, vgb_3
Mixed, incl. Peptidase S24-like, and Thioredoxin domain: OSY39964.1, OSY39965.1, OSY39966.1, OSY39967.1, OSY39968.1
Mixed, incl. LamG-like jellyroll fold, and Hint (Hedgehog/Intein) domain N-terminal region: OSY43010.1, OSY38302.1, wapA_2, OSY38304.1, vgb_3
Mixed, incl. Sodium Bile acid symporter family, and Aldo/keto reductase, conserved site: OSY47956.1, yofA, OSY47959.1, OSY47960.1, OSY47961.1, OSY41930.1, merR1_6, OSY41932.1, OSY41146.1, merR1_7
Mixed, incl. Sodium Bile acid symporter family, and Aldo/keto reductase, conserved site: OSY47956.1, yofA, OSY47959.1, OSY47960.1, OSY47961.1
